Organism: Algoriphagus halophilus. Proteins placed by automatic annotation (unreviewed entries).

Sub-pathway: (R)-pantoate from 3-methyl-2-oxobutanoate
Step 1 of 2: 3-methyl-2-oxobutanoate hydroxymethyltransferase (EC 2.1.2.11). Genes: panB (SAMN05444394_2462, A0A1N6FHT0)
  (6R)-5,10-methylene-5,6,7,8-tetrahydrofolate + 3-methyl-2-oxobutanoate + H2O = 2-dehydropantoate + (6S)-5,6,7,8-tetrahydrofolate [RHEA:11824]

Sub-pathway: beta-alanine from L-aspartate
Step 1 of 1: aspartate 1-decarboxylase (EC 4.1.1.11). Genes: panD (SAMN05444394_2814, A0A1N6FXU4)
  L-aspartate + H(+) = beta-alanine + CO2 [RHEA:19497]

Sub-pathway: (R)-pantothenate from (R)-pantoate and beta-alanine
Step 1 of 1: pantoate--beta-alanine ligase (AMP-forming) (EC 6.3.2.1). Genes: panC (SAMN05444394_2813, A0A1N6FXH2)
  (R)-pantoate + beta-alanine + ATP = (R)-pantothenate + AMP + diphosphate + H(+) [RHEA:10912]

Pathway: (R)-pantothenate biosynthesis (cofactor biosynthesis) in Algoriphagus halophilus.
